Disease: renal hypomagnesemia 5 with ocular involvement
Species: Mus musculus
Database: Rat Genome Database disease ontology annotations
Description: A hypomagnesemia characterized by autosomal recessive inheritance of renal magnesium wasting with hypercalcinosis, progressive renal failure and severe ocular involvement that has material basis in homozygous mutation in the CLDN19 gene on chromosome 1p34.2.
Identifier: DOID:0060881
Synonyms: bilateral macular coloboma with hypercalciuria; CLDN19-RELATED CONDITION; familial hypomagnesemia with hypercalciuria, nephrocalcinosis and severe ocular involvement; FHHNC with severe ocular involvement; HOMG5; hypercalciuria-bilateral macular coloboma syndrome
Parent terms: is a primary hypomagnesemia; is a oculocerebrorenal syndrome; is a calcium metabolism disease; is a renal tubular transport disease; is a Hereditary Eye Diseases
Evidence codes: ISO sequence orthology

Genes annotated directly (2):
- Cldn16 (claudin 16): ISO from ClinVar
- Cldn19 (claudin 19): ISO from CTD; ISO from OMIM; ISO from ClinVar PMID:17033971
